One subsystem of Path2Models BMID000000140317, a genome-scale metabolic model of Equus caballus: 17 reactions and 17 genes.
The model assigns no subsystems; reactions are grouped by the KEGG pathway of their KEGG reaction, so a group may be only a fragment of its pathway. Arrows are two-way because the pipeline did not curate directions.

- H(+) + uracil + NADPH ⇌ NADP(+) + 5,6-dihydrouracil in the intracellular. 5,6-Dihydrouracil:NADP+ oxidoreductase (EC 1.3.1.1, 1.3.1.2), encoded by DPYD. KEGG R00978.
- H2O + 5,6-dihydrouracil ⇌ H(+) + N-carbamoyl-beta-alaninate in the intracellular. 5,6-Dihydrouracil amidohydrolase (EC 3.5.2.2), encoded by DPYS. KEGG R02269.
- 2 H(+) + H2O + N-carbamoyl-beta-alaninate ⇌ CO(2) + beta-alanine zwitterion + NH4(+) in the intracellular. N-Carbamoyl-beta-alanine amidohydrolase (EC 3.5.1.6), encoded by UPB1. KEGG R00905.
- H(+) + L-aspartate(1-) ⇌ CO(2) + beta-alanine zwitterion in the intracellular. L-aspartate 1-carboxy-lyase (beta-alanine-forming) (EC 4.1.1.11, 4.1.1.15), encoded by GAD1 or GAD2. KEGG R00489.
- H(+) + N-[(R)-4-phosphonatopantothenoyl]-L-cysteinate ⇌ CO(2) + D-pantetheine 4'-phosphate in the intracellular. N-[(R)-4'-Phosphopantothenoyl]-L-cysteine carboxy-lyase (EC 4.1.1.36), encoded by PPCDC. KEGG R03269.
- H2O + 3'-dephospho-CoA(2-) ⇌ 2 H(+) + AMP + D-pantetheine 4'-phosphate in the intracellular. Dephospho-CoA nucleotidohydrolase (EC 3.6.1.9), encoded by ENPP3 or ENPP1 or COASY. KEGG R03036.
- H(+) + D-pantetheine 4'-phosphate + ADP ⇌ pantetheine + ATP in the intracellular. ATP:pantothenate 4'-phosphotransferase (EC 2.7.1.33, 2.7.1.34), encoded by PANK3 or PANK2. KEGG R02971.
- pantetheine + H2O ⇌ cysteaminium + (R)-pantothenate in the intracellular. (R)-pantetheine amidohydrolase (EC 3.5.1.92), encoded by VNN2 or VNN1. KEGG R02973.
- H(+) + (R)-4'-phosphopantothenate + ADP ⇌ ATP + (R)-pantothenate in the intracellular. ATP:pantothenate 4'-phosphotransferase (EC 2.7.1.33), encoded by PANK3 or PANK2. KEGG R03018.
- H(+) + ATP + D-pantetheine 4'-phosphate ⇌ diphosphate(3-) + 3'-dephospho-CoA(2-) in the intracellular. ATP:pantetheine-4'-phosphate adenylyltransferase (EC 2.7.7.3), encoded by COASY or ENPP3 or ENPP1. KEGG R03035.
- H(+) + CoA + ADP ⇌ ATP + 3'-dephospho-CoA(2-) in the intracellular. ATP:dephospho-CoA 3'-phosphotransferase (EC 2.7.1.24), encoded by COASY. KEGG R00130.
- H(+) + diphosphate(3-) + AMP + N-[(R)-4-phosphonatopantothenoyl]-L-cysteinate ⇌ ATP + (R)-4'-phosphopantothenate + L-cysteine zwitterion in the intracellular. (R)-4'-Phosphopantothenate:L-cysteine ligase (EC 6.3.2.5), encoded by PPCS. KEGG R04230.
- (R)-4'-phosphopantothenate + L-cysteine zwitterion + CTP(3-) ⇌ H(+) + diphosphate(3-) + CMP + N-[(R)-4-phosphonatopantothenoyl]-L-cysteinate in the intracellular. (R)-4'-Phosphopantothenate:L-cysteine ligase (EC 6.3.2.5), encoded by PPCS. KEGG R04231.
- H(+) + N-[(R)-4-phosphonatopantothenoyl]-L-cysteinate + ADP ⇌ ATP + N-[(R)-pantothenoyl]-L-cysteinate in the intracellular. ATP:pantothenate 4'-phosphotransferase (EC 2.7.1.33), encoded by PANK3 or PANK2. KEGG R04391.
- H(+) + NADH(2-) + uracil ⇌ 5,6-dihydrouracil + NAD(+) in the intracellular. 5,6-Dihydrouracil:NAD+ oxidoreductase (EC 1.3.1.1), encoded by DPYD. KEGG R00977.
- 3-methyl-2-oxobutanoate + L-glutamate ⇌ L-valine zwitterion + 2-oxoglutarate in the intracellular. L-Valine:2-oxoglutarate aminotransferase (EC 2.6.1.42, 2.6.1.6), encoded by BCAT2 or BCAT1. KEGG R01214.
- CoA + apo-[acyl-carrier protein] ⇌ adenosine 3',5'-bisphosphate + holo-[acyl-carrier protein] in the intracellular. CoA:apo-[acyl-carrier-protein] pantetheinephosphotransferase (EC 2.7.8.-, 2.7.8.7), encoded by AASDHPPT. KEGG R01625.

Genes: DPYD, DPYS, UPB1, BCAT2, BCAT1, GAD1, GAD2, COASY, ENPP3, ENPP1, PANK3, PANK2, PPCDC, PPCS, VNN2, VNN1, AASDHPPT

Subsystem: Pantothenate and CoA biosynthesis